A KEGG organism pathway
Organism: Jeotgalibaca porci (Prokaryotes > Bacteria > Bacilli > Jeotgalibaca)
Derived from the reference map by orthology, which does not show that the pathway is active here.

## Reactions
- 3-Methyl-2-oxobutanoic acid => L-Valine. L-Valine + 2-Oxoglutarate <=> 3-Methyl-2-oxobutanoic acid + L-Glutamate (R01214, EC 2.6.1.42). Catalysed by branched-chain amino acid aminotransferase: G7058_01655.
- (S)-3-Methyl-2-oxopentanoic acid => L-Isoleucine. L-Isoleucine + 2-Oxoglutarate <=> (S)-3-Methyl-2-oxopentanoic acid + L-Glutamate (R02199, EC 2.6.1.42). Catalysed by branched-chain amino acid aminotransferase: G7058_01655.
- L-Leucine <=> 4-Methyl-2-oxopentanoate. L-Leucine + 2-Oxoglutarate <=> 4-Methyl-2-oxopentanoate + L-Glutamate (R01090, EC 2.6.1.42). Catalysed by branched-chain amino acid aminotransferase: G7058_01655.

The pathway described above: Valine, leucine and isoleucine biosynthesis - Jeotgalibaca porci
KEGG pathway jpo00290
Class: Metabolism > Amino acid metabolism
